MapMan bin: Lipid metabolism > lipid degradation > fatty acid degradation > alternative beta-oxidation > monofunctionial hydroxyacyl-CoA dehydrogenase
Species: Zea mays
Database: MapMan bin assignment (PLAZA 5.0)
Identifier: 5.7.3.3.2
Parent bin: Lipid metabolism > lipid degradation > fatty acid degradation > alternative beta-oxidation

Genes assigned to this bin (1):
- LOC100502333 (uncharacterized LOC100502333)
